Vesicle trafficking > Golgi-ER retrograde trafficking > vesicle tethering > DSL1 tethering complex > component MIP1
Brassica rapa, MapMan bin assignment (PLAZA 5.0)

Identifier: 22.2.3.2.2
Parent bin: Vesicle trafficking > Golgi-ER retrograde trafficking > vesicle tethering > DSL1 tethering complex

Genes assigned to this bin (2):
- BraA05t20212Z
- BraA03t11112Z
